Exchange and demand reactions in Balneatrix alpica DSM 16621
Subsystem of EMBL GEMs Balneatrix alpica DSM 16621, a genome-scale metabolic model of Balneatrix alpica DSM 16621. It holds 219 reactions.

Boundary reactions, extracellular space, both ways: D-Glucose; H2O; 1,4-alpha-D-glucan; 2,3-diaminopropionate; H+; Bicarbonate; 2-Phosphoglycolate; 3,4-Dihydroxybenzoate; L-Leucine; 3 Hydroxyphenylacetic acid; 3-Methylbutanoic acid; L-alanine-D-glutamate-meso-2,6-diaminoheptanedioate; 4-Hydroxybenzaldehyde; 4-Hydroxyphenylacetaldehyde; L-Alanine; 4-Hydroxy-L-threonine; Chloride; L-alanine-D-glutamate-meso-2,6-diaminoheptanedioate-D-alanine; Dextrin; L-Arabinose; 4-Aminobutanoate; Acetaldehyde; N-Acetyl-D-galactosamine 1-phosphate; N-Acetyl-D-glucosamine 1-phosphate; Acetate; Choline; Phosphate; O-Acetyl-L-serine; R Acetoin; Ammonium; Adenine; Agmatine; L-Malate; D-Alanyl-D-alanine; L-Asparagine; L-Cysteine; D-Alanine; L-Glutamine; Glycine; L-Serine; L-Threonine; L-Arginine; AMP; Cys-Gly; Maltose; Maltotriose; N-Acetyl-D-glucosamine(anhydrous)N-Acetylmuramic acid; D Arabinose; Fe3+; L-Lysine; Ornithine; L-Aspartate; L-Phenylalanine; Arsenite; Arsenate; Potassium; L-Proline; Cellobiose; Methanol; Butanol; Butyrate (n-C4:0); Benzaldehyde; Benzoate; Calcium; Choline sulfate; N,N'-diacetylchitobiose; Magnesium; Mn2+; Co2+; Zinc; Succinate; Formate; Oxalate; CMP; CO2; Cu2+; Cu+; Hydrogen cyanide; O2; L-Cystathionine; L-Glutamate; Cytidine; Diacetyl; Deoxyadenosine; Deoxyinosine; DAMP; Decanoate (n-C10:0); DCMP; DGMP; Deoxyguanosine; DIMP; Dimethyl sulfide; Dimethyl sulfoxide; D-Serine; DTMP; DUMP; 1-deoxy-D-xylulose; D-Galacturonate; Ethanolamine; Ethanol; H2; Formaldehyde; Fe2+; Enterochelin; Fe-enterobactin; Formamide; D-Fructose; Fumarate; D-Glucose 1-phosphate; Sn-Glycero-3-phosphocholine; Sn-Glycero-3-phosphoethanolamine; Glycerophosphoglycerol; Sn-Glycero-3-phospho-1-inositol; Glycerophosphoserine; Alpha-D-Galactose 1-phosphate; D-Galactose; Beta D-Galactose; D-Galactarate; Galactitol; Reduced glutathione; D-Gluconate; D-Glucuronate 1-phosphate; D-Glucuronate; Glycerol 3-phosphate; Glycine betaine; Glycerol 2-phosphate; Glycolate; Glycerol; 4-Amino-4-deoxy-L-arabinose modified core oligosaccharide lipid A (G. metallireducens, variant 1); GMP; Guanosine; Hydrogen peroxide; Guanine; Hydrogen sulfide; L-Histidine; L-Homoserine; 4-Hydroxyphenylacetate; Hypoxanthine; Hexanoate (n-C6:0); Taurine; Isobutyrate; L-Isoleucine; IMP; Indole; Myo-Inositol; KDO(2)-lipid IV(A); Lactose; L-alanine-D-glutamate; L-Lactate; Maltoheptaose.

Boundary reactions, extracellular space, both ways: Maltohexaose; Maltopentaose; Maltotetraose; Melibiose; L-Methionine; S-Methyl-L-methionine; Molybdate; Nitrous oxide; NMN; Nitrite; UMP; Nitrate; Nitric oxide; Octanoate (n-C8:0); Phenylacetaldehyde; Phenylacetic acid; Propionate (n-C3:0); Phenylpropanoate; L-Prolinylglycine; Putrescine; Pyridoxamine; Pyridoxine; Pyruvate; Quinate; UDPglucose; Sulfate; L-Tryptophan; L-Tyrosine; L-Valine; Raffinose; Spermidine; Thiocyanate; UDPgalactose; Urea; D-Ribose; Salmochelin-S4-Fe-III; Salmochelin-S4; Sulfite; Sulfur; Sucrose; D-tartrate; L-tartrate; Tetrathionate; Thiamin; Thymidine; Thymine; Trimethylamine; Trimethylamine N-oxide; Toluene; Trehalose; Thiosulfate; Tyramine; UDP-N-acetyl-D-glucosamine; UDP-N-acetyl-D-galactosamine; UDP-D-glucuronate; Uracil; Xanthine; Xanthosine 5'-phosphate; Xanthosine; D-Xylose.

Boundary reactions, cytosol, leaves the system: 2-Octaprenyl-6-hydroxyphenol; P-Cresol; 4-Hydroxy-benzyl alcohol; 5'-deoxyribose; Bis-molybdopterin guanine dinucleotide; Heme O; Lipoate (protein bound); (2R,4S)-2-methyl-2,3,3,4-tetrahydroxytetrahydrofuran; Siroheme.